Multi-process regulation > phosphatidylinositol and inositol phosphate system > degradation > 5-phosphatase activities > type-IV inositol-polyphosphate 5-phosphatase
Tarenaya hassleriana, MapMan bin assignment (PLAZA 5.0)

Identifier: 27.5.2.4.3
Parent bin: Multi-process regulation > phosphatidylinositol and inositol phosphate system > degradation > 5-phosphatase activities

Genes assigned to this bin (1):
- THA.LOC104813202
